Hepatocellular carcinoma - Rattus norvegicus (rat)
KEGG pathway rno05225
Organism: Rattus norvegicus (rat) (Eukaryotes > Animals > Mammals > Rodents)
Genes are placed on KEGG's reference pathway by orthology. The organism may not use every step.
Class: Human Diseases > Cancer: specific types

Hepatocellular carcinoma (HCC) is a major type of primary liver cancer and one of the rare human neoplasms etiologically linked to viral factors. It has been shown that, after HBV/HCV infection and alcohol or aflatoxin B1 exposure, genetic and epigenetic changes occur. The recurrent mutated genes were found to be highly enriched in multiple key driver signaling processes, including telomere maintenance, TP53, cell cycle regulation, the Wnt/beta-catenin pathway (CTNNB1 and AXIN1), the phosphatidylinositol-3 kinase (PI3K)/AKT/mammalian target of rapamycin (mTOR) pathway. Recent studies using whole-exome sequencing have revealed recurrent mutations in new driver genes involved in the chromatin remodelling (ARID1A and ARID2) and the oxidative stress (NFE2L2) pathways.

[Interactions and regulation (reference wiring, genes placed by orthology)]
- Tgfa activates Egfr.
- Egfr activates Shc1 group (Shc1, Shc2, Shc3, Shc4) and Pik3ca group (Pik3ca, Pik3cg, Pik3cd, Pik3cb, Pik3r1, Pik3r2, Pik3r5, Pik3r3, 134484121 [PIK3CA_B_D]).
- Egfr indirectly activates Plcg1/Plcg2.
- Shc1 group activates Grb2.
- Grb2 activates Sos1/Sos2.
- Sos1/Sos2 activates Hras group (Hras, Hrasl1, Kras, Nras).
- Hras group activates Araf/Braf/Raf1.
- Araf/Braf/Raf1 activates Map2k1/Map2k2 by phosphorylation.
- Map2k1/Map2k2 activates Mapk1/Mapk3 by phosphorylation.
- Plcg1/Plcg2 activates D-myo-Inositol 1,4,5-trisphosphate and Diacylglycerol.
- Diacylglycerol activates Prkca/Prkcb/Prkcg.
- Prkca/Prkcb/Prkcg activates Elk1.
- Pik3ca group activates Phosphatidylinositol-3,4,5-trisphosphate.
- Phosphatidylinositol-3,4,5-trisphosphate activates Akt1/Akt2/Akt3.
- Akt1/Akt2/Akt3 indirectly activates Mtor.
- Akt1/Akt2/Akt3 inhibits Bad.
- Bad inhibits Bcl2l1.
- Mtor activates Rps6kb2/Rps6kb1.
- Calcium cation activates Prkca/Prkcb/Prkcg.
- Rb1 has lost its interaction with E2f1/E2f2/E2f3.
- Igf2 activates Igf1r.
- Igf1r activates Shc1 group and Pik3ca group.
- The complex of Tert + Terc activates DNA.
- Pten has lost its interaction with Phosphatidylinositol-3,4,5-trisphosphate.
- Tp53 has lost its interaction with Cdkn1a, Gadd45a/Gadd45g/Gadd45b, Bax/Bax-ps1/Bax-ps2, Bak1, Ddb2 and Polk.
- Cdkn2a has lost its interaction with the complex of Cdk4/Cdk6 + Ccnd1.
- The complex of Cdk4/Cdk6 + Ccnd1 phosphorylates Rb1.
- Rb1 dissociates from E2f1/E2f2/E2f3.
- Tgfb1/Tgfb2/Tgfb3 activates the complex of Tgfbr1 + Tgfbr2.
- The complex of Tgfbr1 + Tgfbr2 has lost its interaction with Smad2/Smad3.
- Smad2/Smad3 binds Smad4.
- Wnt1 group (Wnt1, Wnt2, Wnt2b, Wnt3, Wnt3a, Wnt4, Wnt5b, Wnt5a, Wnt6, Wnt7a, Wnt7b, Wnt8a, Wnt8b, Wnt9a, Wnt9b, Wnt10b, Wnt10a, Wnt11, Wnt16) activates the complex of Lrp5/Lrp6 + Fzd7 group (Fzd7, Fzd1, Fzd2, Fzd3, Fzd4, Fzd5, Fzd8, Fzd6, Fzd9, Fzd10).
- Fzd7 group activates Dvl2/Dvl3/Dvl1.
- Dvl2/Dvl3/Dvl1 binds Frat1/Peg12/Frat2.
- Dvl2/Dvl3/Dvl1 inhibits Gsk3b.
- Superoxide inhibits Keap1.
- Keap1 inhibits Nfe2l2.
- Acrolein inhibits Keap1.
- Hydroperoxyl radical inhibits Keap1.
- 4-Hydroxynonenal inhibits Keap1.
- The complex of Axin1/Axin2 + Apc/Apc2 + Gsk3b inhibits the complex of Csnk1a1 + Ctnnb1 by phosphorylation.
- Hydrogen peroxide inhibits Keap1.
- Nitric oxide inhibits Keap1.
- Ctnnb1 activates Tcf7 group (Tcf7, Tcf7l1, Tcf7l2, Lef1).
- Tcf7 group induces expression of Myc and Ccnd1.
- Hydroxyl radical inhibits Keap1.
- Nfe2l2 induces expression of Hmox1, Nqo1, Gsto1 group (Gsto1, Mgst1, Gsta1, Gsta2, Gstm1, Gstm2, Gstt1, Mgst3, Gstt2, Mgst2, Gstm5l, Gsta4, Gsto2, Gsta3l1, Gsta5, Gsta3, Mgst3l1, Gstt3, Gstm6, Gstm4, Gsta6, Gstm3, Gstm5, Gstt4, Gstm7, Gstp1, Gstp3, 100911464 [GSTP]) and Txnrd3/Txnrd2/Txnrd1.
- Hgf activates Met.
- Met activates Grb2 and Gab1.
- Gab1 activates Pik3ca group.
- Akt1/Akt2/Akt3 inhibits Bad by phosphorylation.
- The complex of Arid1b/Arid1a + Actg1l1 group (Actg1l1, Actg1, Actb, Potef-ps1) + Phf10/Dpf3/Dpf1 + Actl6a/Actl6b + Smarcd3/Smarcd1/Smarcd2 + Smarce1 binds the complex of Smarcb1 + Smarcc1/Smarcc2 + Smarca4/Smarca2.
- The complex of Smarcb1 + Smarcc1/Smarcc2 + Smarca4/Smarca2 binds the complex of Arid2 + Pbrm1 + Smarce1 + Brd7 + Actg1l1 group + Actl6a/Actl6b + Smarcd3/Smarcd1/Smarcd2 + Phf10/Dpf3/Dpf1.

[Genes]
- Wnt2 (114487): protein Wnt-2 [K00182]
- Wnt2b (116466): protein Wnt-2b [K00182]
- Wnt3 (24882): proto-oncogene Wnt-3 [K00312]
- Wnt3a (303181): protein Wnt-3a [K00312]
- Nqo1 (24314): NAD(P)H dehydrogenase [quinone] 1 [K00355; EC 1.6.5.2]
- Wnt4 (84426): protein Wnt-4 precursor [K00408]
- Wnt5b (282582): protein Wnt-5b precursor [K00444]
- Wnt5a (64566): protein Wnt-5a precursor [K00444]
- Wnt6 (316526): protein Wnt-6 precursor [K00445]
- Hmox1 (24451): heme oxygenase 1 [K00510; EC 1.14.14.18]
- Wnt7a (114850): protein Wnt-7a precursor [K00572]
- Wnt7b (315196): protein Wnt-7b [K00572]
- Wnt8a (291678): protein Wnt-8a precursor [K00714]
- Wnt8b (293990): protein Wnt-8b [K00714]
- Gsto1 (114846): glutathione S-transferase omega-1 [K00799; EC 2.5.1.18]
- Mgst1 (171341): microsomal glutathione S-transferase 1 [K00799; EC 2.5.1.18]
- Gsta1 (24421): glutathione S-transferase alpha-3 [K00799; EC 2.5.1.18]
- Gsta2 (24422): glutathione S-transferase alpha-1 [K00799; EC 2.5.1.18]
- Gstm1 (24423): glutathione S-transferase Mu 1 [K00799; EC 2.5.1.18]
- Gstm2 (24424): glutathione S-transferase Mu 2 [K00799; EC 2.5.1.18]
- Gstt1 (25260): glutathione S-transferase theta-1 [K00799; EC 2.5.1.18]
- Mgst3 (289197): microsomal glutathione S-transferase 3 [K00799; EC 2.5.1.18]
- Gstt2 (29487): glutathione S-transferase theta-2 [K00799; EC 2.5.1.18]
- Mgst2 (295037): microsomal glutathione S-transferase 2 [K00799; EC 2.5.1.18]
- Gstm5l (295362): glutathione S-transferase, mu 6-like [K00799; EC 2.5.1.18]
- Gsta4 (300850): glutathione S-transferase alpha-4 [K00799; EC 2.5.1.18]
- Gsto2 (309465): glutathione S-transferase omega-2 [K00799; EC 2.5.1.18]
- Gsta3l1 (363205): glutathione S-transferase [K00799; EC 2.5.1.18]
- Gsta5 (494499): glutathione S-transferase alpha-2 [K00799; EC 2.5.1.18]
- Gsta3 (494500): glutathione S-transferase alpha-5 isoform 1 [K00799; EC 2.5.1.18]
- Mgst3l1 (498340): glutathione S-transferase 3, mitochondrial-like [K00799; EC 2.5.1.18]
- Gstt3 (499422): glutathione S-transferase, theta 3 [K00799; EC 2.5.1.18]
- Gstm6 (499688): glutathione S-transferase Mu 6 [K00799; EC 2.5.1.18]
- Gstm4 (499689): glutathione S-transferase Mu 4 [K00799; EC 2.5.1.18]
- Gsta6 (501110): glutathione S-transferase A6 [K00799; EC 2.5.1.18]
- Gstm3 (57298): glutathione S-transferase Mu 3 [K00799; EC 2.5.1.18]
- Gstm5 (64352): glutathione S-transferase Mu 5 [K00799; EC 2.5.1.18]
- Gstt4 (686922): glutathione S-transferase theta-4 [K00799; EC 2.5.1.18]
- Gstm7 (81869): glutathione S-transferase Mu 7 [K00799; EC 2.5.1.18]
- 134484121: LOW QUALITY PROTEIN: phosphatidylinositol 4,5-bisphosphate 3-kinase catalytic subunit alpha isoform-like [K00922; EC 2.7.1.153]
- Pik3ca (170911): phosphatidylinositol 4,5-bisphosphate 3-kinase catalytic subunit alpha isoform [K00922; EC 2.7.1.153]
- Pik3cg (298947): phosphatidylinositol-4,5-bisphosphate 3-kinase catalytic subunit gamma isoform [K00922; EC 2.7.1.153]
- Pik3cd (366508): phosphatidylinositol 4,5-bisphosphate 3-kinase catalytic subunit delta isoform [K00922; EC 2.7.1.153]
- Pik3cb (85243): phosphatidylinositol 4,5-bisphosphate 3-kinase catalytic subunit beta isoform [K00922; EC 2.7.1.153]
- Wnt9a (287357): protein Wnt-9a precursor [K01064]
- Wnt9b (303586): protein Wnt-9b precursor [K01064]
- Pten (50557): phosphatidylinositol 3,4,5-trisphosphate 3-phosphatase and dual-specificity protein phosphatase PTEN [K01110; EC 3.1.3.16, 3.1.3.48, 3.1.3.67]
- Plcg1 (25738): 1-phosphatidylinositol 4,5-bisphosphate phosphodiesterase gamma-1 [K01116; EC 3.1.4.11]
- Wnt10b (315294): protein Wnt-10b precursor [K01357]
- Wnt10a (316527): protein Wnt-10a precursor [K01357]
- Wnt11 (140584): protein Wnt-11 [K01384]
- Wnt16 (500047): protein Wnt-16 precursor [K01558]
- Apc (24205): adenomatous polyposis coli protein [K02085]
- Apc2 (299611): adenomatous polyposis coli protein 2 [K02085]
- Cdk4 (94201): cyclin-dependent kinase 4 [K02089; EC 2.7.11.22]
- Cdk6 (114483): cyclin-dependent kinase 6 [K02091; EC 2.7.11.22]
- Ctnnb1 (84353): catenin beta-1 [K02105]
- Axin1 (79257): axin-1 [K02157]
- Bad (64639): bcl2-associated agonist of cell death [K02158]
- Bax (24887): apoptosis regulator BAX [K02159]
- Bax-ps1 (367149): apoptosis regulator BAX-like [K02159]
- Bax-ps2 (681314): apoptosis regulator BAX-like [K02159]
- Fzd2 (64512): frizzled-2 precursor [K02235]
- Fzd3 (266715): frizzled-3 precursor [K02329]
- Dvl2 (303251): segment polarity protein dishevelled homolog DVL-2 [K02353]
- Dvl3 (303811): segment polarity protein dishevelled homolog DVL-3 [K02353]
- Dvl1 (83721): segment polarity protein dishevelled homolog DVL-1 [K02353]
- Fzd4 (64558): frizzled-4 precursor [K02354]
- Fzd5 (317674): frizzled-5 precursor [K02375]
- Fzd8 (364754): frizzled-8 precursor [K02375]
- Fzd6 (282581): frizzled-6 precursor [K02376]
- Fzd7 (100360552): frizzled-7 precursor [K02432]
- Fzd1 (58868): frizzled-1 precursor [K02432]
- Tcf7 (363595): transcription factor 7 isoform X2 [K02620]
- Pik3r1 (25513): phosphatidylinositol 3-kinase regulatory subunit alpha [K02649]
- Pik3r2 (29741): phosphatidylinositol 3-kinase regulatory subunit beta [K02649]
- Pik3r5 (497931): phosphoinositide 3-kinase regulatory subunit 5 [K02649]
- Pik3r3 (60664): phosphatidylinositol 3-kinase regulatory subunit gamma [K02649]
- Prkca (24680): protein kinase C alpha type [K02677; EC 2.7.11.13]
- Hras (293621): GTPase HRas [K02833]
- Hrasl1 (367858): GTPase HRas [K02833]
- Fzd9 (266608): frizzled-9 precursor [K02842]
- Fzd10 (363913): frizzled-10 precursor [K02842]
- Lrp5 (293649): low-density lipoprotein receptor-related protein 5 precursor [K03068]
- Lrp6 (312781): low-density lipoprotein receptor-related protein 6 [K03068]
- Frat1 (103691373): proto-oncogene FRAT1 [K03069]
- Peg12 (308692): paternally expressed 12 [K03069]
- Gsk3b (84027): glycogen synthase kinase-3 beta [K03083; EC 2.7.11.26]
- Frat2 (679110): GSK-3-binding protein FRAT2 [K03096]
- Sos1 (313845): son of sevenless homolog 1 [K03099]
- Sos2 (85384): son of sevenless homolog 2 [K03099]
- Wnt1 (24881): proto-oncogene Wnt-1 precursor [K03209]
- Polk (171525): DNA polymerase kappa [K03511; EC 2.7.7.7]
- Egfr (24329): epidermal growth factor receptor precursor [K04361; EC 2.7.10.1]
- Grb2 (81504): growth factor receptor-bound protein 2 [K04364]
- Braf (114486): serine/threonine-protein kinase B-raf isoform X6 [K04365; EC 2.7.11.1]
- Raf1 (24703): RAF proto-oncogene serine/threonine-protein kinase [K04366; EC 2.7.11.1]
- Map2k1 (170851): dual specificity mitogen-activated protein kinase kinase 1 [K04368; EC 2.7.12.2]
- Map2k2 (58960): dual specificity mitogen-activated protein kinase kinase 2 [K04369; EC 2.7.12.2]
- Mapk1 (116590): mitogen-activated protein kinase 1 [K04371; EC 2.7.11.24]
- Mapk3 (50689): mitogen-activated protein kinase 3 [K04371; EC 2.7.11.24]
- Elk1 (314436): ETS domain-containing protein Elk-1 [K04375]
- Myc (24577): myc proto-oncogene protein [K04377]
- Axin2 (29134): axin-2 [K04385]
- Tgfbr2 (81810): TGF-beta receptor type-2 precursor [K04388; EC 2.7.11.30]
- Gadd45a (25112): growth arrest and DNA damage-inducible protein GADD45 alpha [K04402]
- Gadd45g (291005): growth arrest and DNA damage-inducible protein GADD45 gamma [K04402]
- Gadd45b (299626): growth arrest and DNA damage-inducible protein GADD45 beta [K04402]
- Tp53 (24842): cellular tumor antigen p53 [K04451]
- Akt1 (24185): RAC-alpha serine/threonine-protein kinase [K04456; EC 2.7.11.1]
- Akt2 (25233): RAC-beta serine/threonine-protein kinase [K04456; EC 2.7.11.1]
- Akt3 (29414): RAC-gamma serine/threonine-protein kinase [K04456; EC 2.7.11.1]
- Tcf7l1 (312451): transcription factor 7-like 1 [K04490]
- Tcf7l2 (679869): transcription factor 7-like 2 [K04491]
- Lef1 (161452): lymphoid enhancer-binding factor 1 [K04492]
- Smad2 (29357): mothers against decapentaplegic homolog 2 [K04500]
- Smad4 (50554): mothers against decapentaplegic homolog 4 [K04501]
- Ccnd1 (58919): G1/S-specific cyclin-D1 [K04503]
- Bcl2l1 (24888): bcl-2-like protein 1 isoform 2 [K04570]
- Tgfbr1 (29591): TGF-beta receptor type-1 precursor [K04674; EC 2.7.11.30]
- Rps6kb2 (361696): ribosomal protein S6 kinase beta-2 [K04688; EC 2.7.11.1]
- Rps6kb1 (83840): ribosomal protein S6 kinase beta-1 [K04688; EC 2.7.11.1]
- Igf1r (25718): insulin-like growth factor 1 receptor precursor [K05087; EC 2.7.10.1]
- Met (24553): hepatocyte growth factor receptor precursor [K05099; EC 2.7.10.1]
- Hgf (24446): hepatocyte growth factor preproprotein [K05460]
- Nfe2l2 (83619): nuclear factor erythroid 2-related factor 2 [K05638]
- Actg1l1 (100361457): actin [K05692]
- Potef-ps1 (120098222): POTE ankyrin domain family member F [K05692]
- Actg1 (287876): actin, cytoplasmic 2 [K05692]
- Actb (81822): actin, cytoplasmic 1 [K05692]
- Plcg2 (29337): 1-phosphatidylinositol 4,5-bisphosphate phosphodiesterase gamma-2 [K05859; EC 3.1.4.11]
- Shc1 (85385): SHC-transforming protein 1 isoform b [K06279]
- Rb1 (24708): retinoblastoma-associated protein [K06618]
- E2f3 (291105): transcription factor E2F3 [K06620]
- Cdkn2a (25163): cyclin-dependent kinase inhibitor 2A [K06621]
- Cdkn1a (114851): cyclin-dependent kinase inhibitor 1 [K06625]
- Mtor (56718): serine/threonine-protein kinase mTOR [K07203; EC 2.7.11.1]
- Kras (24525): GTPase KRas [K07827]
- Nras (24605): GTPase NRas [K07828]
- Tgfa (24827): protransforming growth factor alpha preproprotein [K08774]
- Araf (64363): serine/threonine-protein kinase A-Raf isoform 1 [K08845; EC 2.7.11.1]
- Csnk1a1 (113927): casein kinase I isoform alpha [K08957; EC 2.7.11.1]
- E2f2 (684111): transcription factor E2F2 isoform X2 [K09389]
- Gab1 (361388): GRB2-associated-binding protein 1 [K09593]
- Ddb2 (100362121): DNA damage-binding protein 2 [K10140]
- Keap1 (117519): kelch-like ECH-associated protein 1 [K10456]
- Tert (301965): telomerase reverse transcriptase [K11126; EC 2.7.7.49]
- Actl6a (361925): actin-like protein 6A [K11340]
- Smarca4 (171379): transcription activator BRG1 [K11647; EC 5.6.2.-]
- Smarca2 (361745): probable global transcription activator SNF2L2 [K11647; EC 5.6.2.-]
- Smarcb1 (361825): SWI/SNF-related matrix-associated actin-dependent regulator of chromatin subfamily B member 1 [K11648]
- Smarcc1 (301020): SWI/SNF complex subunit SMARCC1 [K11649]
- Smarcc2 (685179): SWI/SNF related, matrix associated, actin dependent regulator of chromatin, subfamily c, member 2 [K11649]
- Smarcd3 (296732): SWI/SNF-related matrix-associated actin-dependent regulator of chromatin subfamily D member 3 isoform 1 [K11650]
- Smarcd1 (363002): SWI/SNF-related matrix-associated actin-dependent regulator of chromatin subfamily D member 1 [K11650]
- Smarcd2 (83833): SWI/SNF-related matrix-associated actin-dependent regulator of chromatin subfamily D member 2 [K11650]
- Smarce1 (303518): SWI/SNF-related matrix-associated actin-dependent regulator of chromatin subfamily E member 1 isoform 2 [K11651]
- Actl6b (288563): actin-like protein 6B [K11652]
- Arid1b (282546): AT-rich interactive domain-containing protein 1B [K11653]
- Arid1a (297867): AT-rich interactive domain-containing protein 1A isoform 1 [K11653]
- Brd7 (361374): bromodomain-containing protein 7 isoform 1 [K11723]
- Pbrm1 (306254): protein polybromo-1 isoform X7 [K11757]
- Arid2 (366980): AT-rich interactive domain-containing protein 2 isoform X1 [K11765]
- Tgfb1 (59086): transforming growth factor beta-1 proprotein precursor [K13375]
- Tgfb2 (81809): transforming growth factor beta-2 proprotein precursor [K13376]
- Tgfb3 (25717): transforming growth factor beta-3 proprotein preproprotein [K13377]
- Igf2 (24483): insulin-like growth factor II isoform 2 preproprotein [K13769]
- Bak1 (116502): bcl-2 homologous antagonist/killer [K14021]
- Shc2 (314612): SHC-transforming protein 2 [K17447]
- Shc3 (114858): SHC-transforming protein 3 [K17448]
- Shc4 (679845): SHC-transforming protein 4 [K17449]
- E2f1 (399489): transcription factor E2F1 [K17454]
- Prkcb (25023): protein kinase C beta type isoform 2 [K19662; EC 2.7.11.13]
- Prkcg (24681): protein kinase C gamma type [K19663; EC 2.7.11.13]
- Txnrd3 (297437): thioredoxin reductase 3 isoform 2 [K22182; EC 1.8.1.9]
- Txnrd2 (50551): thioredoxin reductase 2, mitochondrial precursor [K22182; EC 1.8.1.9]
- Txnrd1 (58819): thioredoxin reductase 1, cytoplasmic isoform 1 [K22182; EC 1.8.1.9]
- Terc (378461): telomerase RNA component [K22183]
- Phf10 (292404): PHD finger protein 10 [K22197]
- Dpf3 (299186): zinc finger protein DPF3 [K22198]
- Dpf1 (50545): zinc finger protein neuro-d4 [K22198]
- Smad3 (25631): mothers against decapentaplegic homolog 3 [K23605]
- 100911464: glutathione S-transferase P-like [K23790; EC 2.5.1.18]
- Gstp1 (24426): glutathione S-transferase P [K23790; EC 2.5.1.18]
- Gstp3 (293656): uncharacterized protein LOC293656 [K23790; EC 2.5.1.18]
